Organism: Microlunatus sagamiharensis. Proteins placed by automatic annotation (unreviewed entries).

Other members. Genes: SAMN04488544_4022 (A0A1H2NHV8)

Pathway: acetoin degradation (ketone degradation) in Microlunatus sagamiharensis.
